External stimuli response > pathogen > pattern-triggered immunity (PTI) network > fungal elicitor response > CERK1-LYK5 chitin receptor complex > component CERK1
Lonicera japonica, MapMan bin assignment (PLAZA 5.0)

Identifier: 26.9.1.2.1.2
Parent bin: External stimuli response > pathogen > pattern-triggered immunity (PTI) network > fungal elicitor response > CERK1-LYK5 chitin receptor complex

Genes assigned to this bin (2):
- Lj1C1235G12
- Lj8A128T50
